Phospholipid metabolism in Vibrio hepatarius

Class: Lipid metabolism. Proteins placed by automatic annotation (unreviewed entries).

Member: acyl phosphate:glycerol-3-phosphate acyltransferase (EC 2.3.1.275). Genes: plsY (AKJ31_08835, A0A0M0I1R0)
  an acyl phosphate + sn-glycerol 3-phosphate = a 1-acyl-sn-glycero-3-phosphate + phosphate [RHEA:34075]
Member: phosphate acyltransferase (EC 2.3.1.274). Genes: plsX (AKJ31_05820, A0A0M0I2H4)
  a fatty acyl-[ACP] + phosphate = an acyl phosphate + holo-[ACP] [RHEA:42292]
